A KEGG organism pathway
Organism: Nostoc cf. commune (Prokaryotes > Bacteria > Cyanobacteriota > Nostoc)
Derived from the reference map by orthology, which does not show that the pathway is active here.
Only part of this genome's gene assignments is listed here.

Reaction sequence 1 (genes listed for only part of it):
1) Geranylgeranyl diphosphate => Prephytoene diphosphate. Reaction R02065.
2) Prephytoene diphosphate => 15-cis-Phytoene. Reaction R04218.
3) 15-cis-Phytoene => 15,9'-dicis-Phytofluene. 15-cis-Phytoene + Plastoquinone <=> 15,9'-dicis-Phytofluene + Plastoquinol (R09653, EC 1.3.5.5). Catalysed by 15-cis-phytoene desaturase: pds (ANSO36C_11100).
4) 15,9'-dicis-Phytofluene => 9,15,9'-tricis-zeta-Carotene. 15,9'-dicis-Phytofluene + Plastoquinone <=> 9,15,9'-tricis-zeta-Carotene + Plastoquinol (R09654, EC 1.3.5.5). Catalysed by 15-cis-phytoene desaturase: pds.
5) 9,15,9'-tricis-zeta-Carotene <=> 9,9'-dicis-zeta-Carotene (R09655, EC 5.2.1.12). Catalysed by zeta-carotene isomerase: ANSO36C_49350.
6) 9,9'-dicis-zeta-Carotene => 7,9,9'-tricis-Neurosporene. 9,9'-dicis-zeta-Carotene + Quinone <=> 7,9,9'-tricis-Neurosporene + Hydroquinone (R09656, EC 1.3.5.6). Catalysed by zeta-carotene desaturase: crtQ (ANSO36C_24710).
7) 7,9,9'-tricis-Neurosporene => 7,9,7',9'-tetracis-Lycopene. 7,9,9'-tricis-Neurosporene + Quinone <=> 7,9,7',9'-tetracis-Lycopene + Hydroquinone (R09658, EC 1.3.5.6). Catalysed by zeta-carotene desaturase: crtQ.
8) 7,9,7',9'-tetracis-Lycopene <=> Lycopene (R07512, EC 5.2.1.13). Catalysed by prolycopene isomerase: ANSO36C_53520.
9) From the product of step 2: 15-cis-Phytoene => all-trans-Phytofluene. Reaction R09692.
10) all-trans-Phytofluene => all-trans-zeta-Carotene. all-trans-Phytofluene + Acceptor <=> all-trans-zeta-Carotene + Reduced acceptor (R04787, EC 1.3.5.5). Catalysed by 15-cis-phytoene desaturase: pds.
11) all-trans-zeta-Carotene => all-trans-Neurosporene. all-trans-zeta-Carotene + Reduced acceptor + Oxygen <=> all-trans-Neurosporene + 2 H2O + Acceptor (R04798, EC 1.3.5.6). Catalysed by zeta-carotene desaturase: crtQ.
12) all-trans-Neurosporene => Lycopene. all-trans-Neurosporene + Reduced acceptor + Oxygen <=> Lycopene + Acceptor + 2 H2O (R04800, EC 1.3.5.6). Catalysed by zeta-carotene desaturase: crtQ.

Reaction sequence 2 (genes listed for only part of it):
1) Lycopene <=> gamma-Carotene (R05341, EC 5.5.1.19). Catalysed by lycopene cyclase CruA: ANSO36C_56050; lycopene cyclase CruP: ANSO36C_61370.
2) gamma-Carotene <=> beta-Carotene (R03824, EC 5.5.1.19). Catalysed by lycopene cyclase CruA: ANSO36C_56050; lycopene cyclase CruP: ANSO36C_61370.
3) beta-Carotene => beta-Cryptoxanthin. Reaction R07558.
4) beta-Cryptoxanthin => Zeaxanthin. Reaction R07559.

Further reactions:
- 15-cis-Phytoene => all-trans-Phytofluene. all-trans-Phytoene + Acceptor <=> all-trans-Phytofluene + Reduced acceptor (R04786, EC 1.3.5.5). Catalysed by 15-cis-phytoene desaturase: pds.
- Zeaxanthin => Zeaxanthin diglucoside. Zeaxanthin + 2 UDP-glucose <=> Zeaxanthin diglucoside + 2 UDP (R07574, EC 2.4.1.276). Catalysed by zeaxanthin glucosyltransferase: ANSO36C_45930.

This pathway is Carotenoid biosynthesis - Nostoc cf. commune.
KEGG pathway ncf00906
Class: Metabolism > Metabolism of terpenoids and polyketides
